Organism: Acinetobacter qingfengensis. Proteins placed by automatic annotation (unreviewed entries).

Sub-pathway: L-glutamate 5-semialdehyde from L-glutamate
Step 1 of 2: glutamate 5-kinase (EC 2.7.2.11). Genes: proB (BJI46_08795, A0A1E7RE53)
  L-glutamate + ATP = L-glutamyl 5-phosphate + ADP [RHEA:14877]
Step 2 of 2: glutamate-5-semialdehyde dehydrogenase (EC 1.2.1.41). Genes: proA (BJI46_09295, A0A1E7RDP8)
  L-glutamate 5-semialdehyde + phosphate + NADP(+) = L-glutamyl 5-phosphate + NADPH + H(+) [RHEA:19541]

Sub-pathway: L-proline from L-glutamate 5-semialdehyde
Step 1 of 1: pyrroline-5-carboxylate reductase (EC 1.5.1.2). Genes: proC (BJI46_00050, A0A1E7RF86)
  L-proline + NADP(+) = (S)-1-pyrroline-5-carboxylate + NADPH + 2 H(+) [RHEA:14109]
  L-proline + NAD(+) = (S)-1-pyrroline-5-carboxylate + NADH + 2 H(+) [RHEA:14105]

Pathway: L-proline biosynthesis (amino-acid biosynthesis) in Acinetobacter qingfengensis.
